# Protein modification > glycosylation > N-linked glycosylation > oligosaccharyl transferase (OST) complex > component OST1

Organism: Beta vulgaris
Source: MapMan bin assignment (PLAZA 5.0)

Genes assigned to this bin (2):
- EL10Ac1g01896
- EL10Ac2g03256

Identifier: 18.1.1.5.1
Parent bin: Protein modification > glycosylation > N-linked glycosylation > oligosaccharyl transferase (OST) complex
